Pentose phosphate pathway in Candidatus Westeberhardia cardiocondylae

Class: Carbohydrate degradation. Proteins placed by automatic annotation (unreviewed entries).

Sub-pathway: D-ribose 5-phosphate from D-ribulose 5-phosphate (non-oxidative stage)
Step 1 of 1: ribose-5-phosphate isomerase (EC 5.3.1.6). Genes: rpiA (WEOB_373, A0A0H5C5R2)
  aldehydo-D-ribose 5-phosphate = D-ribulose 5-phosphate [RHEA:14657]

Sub-pathway: D-glyceraldehyde 3-phosphate and beta-D-fructose 6-phosphate from D-ribose 5-phosphate and D-xylulose 5-phosphate (non-oxidative stage)
Step 2 of 3: transaldolase (EC 2.2.1.2). Genes: talB (WEOB_409, A0A0H5BX59)
  D-sedoheptulose 7-phosphate + D-glyceraldehyde 3-phosphate = D-erythrose 4-phosphate + beta-D-fructose 6-phosphate [RHEA:17053]

Sub-pathway: D-ribulose 5-phosphate from D-glucose 6-phosphate (oxidative stage)
Step 1 of 3: glucose-6-phosphate dehydrogenase (NADP(+)) (EC 1.1.1.49); glucose-6-phosphate dehydrogenase [NAD(P)(+)] (EC 1.1.1.363). Genes: zwf (WEOB_281, A0A0H5C5I4)
  D-glucose 6-phosphate + NADP(+) = 6-phospho-D-glucono-1,5-lactone + NADPH + H(+) [RHEA:15841]
Step 3 of 3: phosphogluconate dehydrogenase (NADP(+)-dependent, decarboxylating) (EC 1.1.1.44). Genes: gnd (WEOB_252, A0A0H5BWS9)
  6-phospho-D-gluconate + NADP(+) = D-ribulose 5-phosphate + CO2 + NADPH [RHEA:10116]
